S-adenosyl-L-methionine biosynthesis in Micromonospora halophytica

Class: Amino-acid biosynthesis. Proteins placed by automatic annotation (unreviewed entries).

Sub-pathway: S-adenosyl-L-methionine from L-methionine
Step 1 of 1: methionine adenosyltransferase (EC 2.5.1.6). Genes: metK (GA0070560_12271, A0A1C5J733)
  L-methionine + ATP + H2O = S-adenosyl-L-methionine + phosphate + diphosphate [RHEA:21080]
